Lipoic acid metabolism - Candidatus Liberibacter asiaticus psy62
KEGG pathway las00785
Organism: Candidatus Liberibacter asiaticus psy62 (Prokaryotes > Bacteria > Alphaproteobacteria > Liberibacter)
Derived from the reference map by orthology, which does not show that the pathway is active here.
Class: Metabolism > Metabolism of cofactors and vitamins

## Pyruvate oxidation, pyruvate => acetyl-CoA (module M00307, complete in this genome)
(1) Pyruvate + Thiamin diphosphate => 2-(alpha-Hydroxyethyl)thiamine diphosphate. Pyruvate + Thiamin diphosphate <=> 2-(alpha-Hydroxyethyl)thiamine diphosphate + CO2 (R00014, EC 1.2.4.1). Catalysed by pyruvate dehydrogenase E1 component subunit alpha: CLIBASIA_02795; pyruvate dehydrogenase E1 component subunit beta: CLIBASIA_02800.
(2) 2-(alpha-Hydroxyethyl)thiamine diphosphate + Enzyme N6-(lipoyl)lysine <=> [Dihydrolipoyllysine-residue acetyltransferase] S-acetyldihydrolipoyllysine + Thiamin diphosphate (R03270, EC 1.2.4.1). Catalysed by pyruvate dehydrogenase E1 component subunit alpha: CLIBASIA_02795; pyruvate dehydrogenase E1 component subunit beta: CLIBASIA_02800.
(3) [Dihydrolipoyllysine-residue acetyltransferase] S-acetyldihydrolipoyllysine => Acetyl-CoA + Enzyme N6-(dihydrolipoyl)lysine. Acetyl-CoA + Enzyme N6-(dihydrolipoyl)lysine <=> CoA + [Dihydrolipoyllysine-residue acetyltransferase] S-acetyldihydrolipoyllysine (R02569, EC 2.3.1.12). Catalysed by pyruvate dehydrogenase E2 component (dihydrolipoyllysine-residue acetyltransferase): CLIBASIA_02805.
Alternative to steps 1-3: Pyruvate => Acetyl-CoA. Pyruvate + CoA + NAD+ <=> Acetyl-CoA + CO2 + NADH + H+ (R00209, EC 1.2.1.104). Catalysed by pyruvate dehydrogenase E1 component subunit alpha: CLIBASIA_02795; pyruvate dehydrogenase E1 component subunit beta: CLIBASIA_02800; dihydrolipoyl dehydrogenase: lpdA (CLIBASIA_02810), lpdA (CLIBASIA_04775); pyruvate dehydrogenase E2 component (dihydrolipoyllysine-residue acetyltransferase): CLIBASIA_02805.
(4) Enzyme N6-(dihydrolipoyl)lysine <=> Enzyme N6-(lipoyl)lysine. Enzyme N6-(dihydrolipoyl)lysine + NAD+ <=> Enzyme N6-(lipoyl)lysine + NADH + H+ (R07618, EC 1.8.1.4). Catalysed by dihydrolipoyl dehydrogenase: lpdA.

## Lipoic acid biosynthesis, plants and bacteria, octanoyl-ACP => dihydrolipoyl-E2/H (module M00881, complete in this genome)
(1) Octanoyl-[acp] => [Lipoyl-carrier protein E2]-N6-octanoyl-L-lysine. Octanoyl-[acp] + Lipoyl-carrier protein E2 <=> [Lipoyl-carrier protein E2]-N6-octanoyl-L-lysine + Acyl-carrier protein (R12427, EC 2.3.1.181). Catalysed by lipoyl(octanoyl) transferase: lipB (CLIBASIA_00300).
(2) [Lipoyl-carrier protein E2]-N6-octanoyl-L-lysine => Enzyme N6-(dihydrolipoyl)lysine. [Lipoyl-carrier protein E2]-N6-octanoyl-L-lysine + [Fe-S] cluster scaffold protein carrying a [4Fe-4S]2+ cluster + 2 S-Adenosyl-L-methionine + 2 Reduced [2Fe-2S] ferredoxin + 8 H+ <=> Enzyme N6-(dihydrolipoyl)lysine + [Fe-S] cluster scaffold protein + 2 Hydrogen sulfide + 4 Fe2+ + 2 L-Methionine + 2 5'-Deoxyadenosine + 2 Oxidized [2Fe-2S] ferredoxin (R12423, EC 2.8.1.8). Catalysed by lipoyl synthase: CLIBASIA_02815.
(3) From the substrate of step 1: Octanoyl-[acp] => [Glycine cleavage system H]-N6-octanoyl-L-lysine. Octanoyl-[acp] + Glycine cleavage system H <=> [Glycine cleavage system H]-N6-octanoyl-L-lysine + Acyl-carrier protein (R12428, EC 2.3.1.181). Catalysed by lipoyl(octanoyl) transferase: lipB.
(4) [Glycine cleavage system H]-N6-octanoyl-L-lysine => Dihydrolipoylprotein. [Glycine cleavage system H]-N6-octanoyl-L-lysine + [Fe-S] cluster scaffold protein carrying a [4Fe-4S]2+ cluster + 2 S-Adenosyl-L-methionine + 2 Reduced [2Fe-2S] ferredoxin + 8 H+ <=> Dihydrolipoylprotein + [Fe-S] cluster scaffold protein + 2 Hydrogen sulfide + 4 Fe2+ + 2 L-Methionine + 2 5'-Deoxyadenosine + 2 Oxidized [2Fe-2S] ferredoxin (R12424, EC 2.8.1.8). Catalysed by lipoyl synthase: CLIBASIA_02815.

## Further reactions
Dihydrolipoylprotein <=> Lipoylprotein. Dihydrolipoylprotein + NAD+ <=> Lipoylprotein + NADH + H+ (R03815, EC 1.8.1.4). Catalysed by dihydrolipoyl dehydrogenase: lpdA.
2-Oxoglutarate + Thiamin diphosphate => 3-Carboxy-1-hydroxypropyl-ThPP. 2-Oxoglutarate + Thiamin diphosphate <=> 3-Carboxy-1-hydroxypropyl-ThPP + CO2 (R00621, EC 1.2.4.2). Catalysed by 2-oxoglutarate dehydrogenase E1 component: kgd (CLIBASIA_04765).
3-Carboxy-1-hydroxypropyl-ThPP + Enzyme N6-(lipoyl)lysine <=> [Dihydrolipoyllysine-residue succinyltransferase] S-succinyldihydrolipoyllysine + Thiamin diphosphate (R03316, EC 1.2.4.2). Catalysed by 2-oxoglutarate dehydrogenase E1 component: kgd.
[Dihydrolipoyllysine-residue succinyltransferase] S-glutaryldihydrolipoyllysine => Enzyme N6-(dihydrolipoyl)lysine + Glutaryl-CoA. Glutaryl-CoA + Enzyme N6-(dihydrolipoyl)lysine <=> CoA + [Dihydrolipoyllysine-residue succinyltransferase] S-glutaryldihydrolipoyllysine (R02571, EC 2.3.1.61). Catalysed by 2-oxoglutarate dehydrogenase E2 component (dihydrolipoamide succinyltransferase): sucB (CLIBASIA_04770).
[Dihydrolipoyllysine-residue succinyltransferase] S-succinyldihydrolipoyllysine => Succinyl-CoA + Enzyme N6-(dihydrolipoyl)lysine. Succinyl-CoA + Enzyme N6-(dihydrolipoyl)lysine <=> CoA + [Dihydrolipoyllysine-residue succinyltransferase] S-succinyldihydrolipoyllysine (R02570, EC 2.3.1.61). Catalysed by 2-oxoglutarate dehydrogenase E2 component (dihydrolipoamide succinyltransferase): sucB.

## Modules complete in this genome
Pyruvate oxidation, pyruvate => acetyl-CoA (M00307)
Lipoic acid biosynthesis, plants and bacteria, octanoyl-ACP => dihydrolipoyl-E2/H (M00881)
